Organism: Malus domestica
Source: MapMan bin assignment (PLAZA 5.0)

Genes assigned to this bin (3):
- MD04G1170800
- MD08G1250900
- MD15G1445800

MapMan bin: Cell wall organisation > cellulose > cellulose synthase complex (CSC) > CSC components > class-A endo-1,4-beta-glucanase (KOR)
Identifier: 21.1.1.1.2
Parent bin: Cell wall organisation > cellulose > cellulose synthase complex (CSC) > CSC components
